UMP biosynthesis via salvage pathway in Geomonas limicola

Class: Pyrimidine metabolism. Proteins placed by automatic annotation (unreviewed entries).

Sub-pathway: UMP from uracil
Step 1 of 1: uracil phosphoribosyltransferase (EC 2.4.2.9). Genes: upp (GMLC_24490, A0A6V8N8X4)
  UMP + diphosphate = 5-phospho-alpha-D-ribose 1-diphosphate + uracil [RHEA:13017]
